Organism: Carica papaya
Source: MapMan bin assignment (PLAZA 5.0)

Genes assigned to this bin (14):
Cpa.g.c31216, Cpa.g.sc165.2, Cpa.g.sc9.178, Cpa.g.sc1080.2, Cpa.g.c34363, Cpa.g.sc87.73, Cpa.g.sc17.30, Cpa.g.sc9.183, Cpa.g.sc70.114, Cpa.g.sc115.53, Cpa.g.sc16.133, Cpa.g.sc7.187, Cpa.g.sc6.198, Cpa.g.sc108.33

MapMan bin: Protein modification > S-glutathionylation > glutaredoxin
Identifier: 18.8.1
Parent bin: Protein modification > S-glutathionylation
